Lipopolysaccharide biosynthesis in Neisseria animaloris

Class: Bacterial outer membrane biogenesis. Proteins placed by automatic annotation (unreviewed entries).

Member: 3-deoxy-8-phosphooctulonate synthase (EC 2.5.1.55). Genes: kdsA (NCTC12227_00816, A0A448UB34)
  D-arabinose 5-phosphate + phosphoenolpyruvate + H2O = 3-deoxy-alpha-D-manno-2-octulosonate-8-phosphate + phosphate [RHEA:14053]
